Peptidoglycan recycling in Brevibacillus borstelensis AK1

Class: Cell wall biogenesis. Proteins placed by automatic annotation (unreviewed entries).

Member: anhydro-N-acetylmuramic acid kinase (EC 2.7.1.170). Genes: anmK (I532_09502, M8D9Q7)
  1,6-anhydro-N-acetyl-beta-muramate + ATP + H2O = N-acetyl-D-muramate 6-phosphate + ADP + H(+) [RHEA:24952]
